Organism: Elusimicrobium minutum Pei191, genome GCF_000020145.1 (Other_Bacteria); 26 of 67 orthologous groups of one pathway present.

- DusA, tRNA-dihydrouridine synthase (COG0042; EC 1.3.1.91): EMIN_RS07505 (WP_012415635.1, 318 aa)
  (1) 5,6-dihydrouridine(20) in tRNA + NADP(+) = uridine(20) in tRNA + NADPH + H(+). (2) 5,6-dihydrouridine(20) in tRNA + NAD(+) = uridine(20) in tRNA + NADH + H(+)
- MiaA, tRNA A37 N6-isopentenylltransferase MiaA (COG0324; EC 2.5.1.75): EMIN_RS05670 (WP_012415280.1, 307 aa)
  adenosine(37) in tRNA + dimethylallyl diphosphate = N(6)-dimethylallyladenosine(37) in tRNA + diphosphate
- MiaB, tRNA A37 methylthiotransferase MiaB (COG0621; EC 2.8.4.3): EMIN_RS01290 (WP_012414433.1, 430 aa), EMIN_RS05680 (WP_012415282.1, 410 aa), EMIN_RS06585 (WP_012415459.1, 409 aa)
  N(6)-dimethylallyladenosine(37) in tRNA + (sulfur carrier)-SH + AH2 + 2 S-adenosyl-L-methionine = 2-methylsulfanyl-N(6)-dimethylallyladenosine(37) in tRNA + (sulfur carrier)-H + 5'-deoxyadenosine + L-methionine + A + S-adenosyl-L-homocysteine + 2 H(+)
- TsaB, tRNA A37 threonylcarbamoyladenosine modification protein TsaB (COG1214): EMIN_RS08365 (WP_012415323.1, 227 aa)
- TsaC, tRNA A37 threonylcarbamoyladenosine synthetase subunit TsaC/SUA5/YrdC (COG0009; EC 2.7.7.87): EMIN_RS02655 (WP_083759823.1, 211 aa)
  L-threonine + hydrogencarbonate + ATP = L-threonylcarbamoyladenylate + diphosphate + H2O
- TsaD, tRNA A37 threonylcarbamoyltransferase TsaD (COG0533; EC 2.3.1.234): EMIN_RS06190 (WP_012415381.1, 342 aa)
  L-threonylcarbamoyladenylate + adenosine(37) in tRNA = N(6)-L-threonylcarbamoyladenosine(37) in tRNA + AMP + H(+)
- TsaE, tRNA A37 threonylcarbamoyladenosine biosynthesis protein TsaE (COG0802): EMIN_RS05895 (WP_012415324.1, 152 aa)
- TrmD, tRNA G37 N-methylase TrmD (COG0336; EC 2.1.1.228): EMIN_RS03820 (WP_012414910.1, 237 aa)
  guanosine(37) in tRNA + S-adenosyl-L-methionine = N(1)-methylguanosine(37) in tRNA + S-adenosyl-L-homocysteine + H(+)
- MnmA, tRNA U34 2-thiouridine synthase MnmA/TrmU, contains the PP-loop ATPase domain (COG0482; EC 2.8.1.13): EMIN_RS00445 (WP_012414269.1, 354 aa)
  S-sulfanyl-L-cysteinyl-[protein] + uridine(34) in tRNA + AH2 + ATP = 2-thiouridine(34) in tRNA + L-cysteinyl-[protein] + A + AMP + diphosphate + H(+)
- MnmE, tRNA U34 5-carboxymethylaminomethyl modifying GTPase MnmE/TrmE (COG0486): EMIN_RS06415 (WP_012415425.1, 449 aa)
- MnmG, tRNA U34 5-carboxymethylaminomethyl modifying enzyme MnmG/GidA (COG0445): EMIN_RS06410 (WP_012415424.1, 587 aa)
- PcnB, tRNA nucleotidyltransferase/poly(A) polymerase (COG0617; EC 2.7.7.72): EMIN_RS03315 (WP_012414812.1, 374 aa), EMIN_RS06300 (WP_012415403.1, 500 aa)
  a tRNA precursor + 2 CTP + ATP = a tRNA with a 3' CCA end + 3 diphosphate
- QueA, S-adenosylmethionine:tRNA-ribosyltransferase-isomerase (queuine synthetase) (COG0809; EC 2.4.99.17): EMIN_RS02625 (WP_012414678.1, 341 aa)
  7-aminomethyl-7-carbaguanosine(34) in tRNA + S-adenosyl-L-methionine = epoxyqueuosine(34) in tRNA + adenine + L-methionine + 2 H(+)
- QueC, 7-cyano-7-deazaguanine synthase (queuosine biosynthesis) (COG0603; EC 6.3.4.20): EMIN_RS08615 (WP_012415336.1, 484 aa)
  7-carboxy-7-carbaguanine + NH4(+) + 2 ATP = 7-cyano-7-carbaguanine + 2 AMP + 2 diphosphate + 2 H(+)
- QueD, 6-pyruvoyl-tetrahydropterin synthase (COG0720; EC 4.1.2.50): EMIN_RS03285 (WP_012414806.1, 115 aa), EMIN_RS03930 (WP_012414931.1, 120 aa)
  7,8-dihydroneopterin 3'-triphosphate + H2O = 6-carboxy-5,6,7,8-tetrahydropterin + triphosphate + acetaldehyde + 2 H(+)
- QueE, 7-carboxy-7-deazaguanine synthase NrdG/QueE (COG0602; EC:4.3.99.3): EMIN_RS03280 (WP_052545816.1, 197 aa)
  6-carboxy-5,6,7,8-tetrahydropterin + H(+) = 7-carboxy-7-carbaguanine + NH4(+)
- QueFC, NADPH-dependent 7-cyano-7-deazaguanine reductase QueF, C-terminal domain (COG0780; EC 1.7.1.13): EMIN_RS05805 (WP_012415307.1, 132 aa)
  7-aminomethyl-7-carbaguanine + 2 NADP(+) = 7-cyano-7-carbaguanine + 2 NADPH + 3 H(+)
- SpoU, tRNA G18 (ribose-2'-O)-methylase SpoU (COG0566; EC 2.1.1.34): EMIN_RS02115 (WP_012414583.1, 249 aa)
  guanosine(18) in tRNA + S-adenosyl-L-methionine = 2'-O-methylguanosine(18) in tRNA + S-adenosyl-L-homocysteine + H(+)
- TadA, tRNA(Arg) A34 adenosine deaminase TadA (COG0590; EC 3.5.4.33): EMIN_RS00545 (WP_012414288.1, 163 aa)
  adenosine(34) in tRNA + H2O + H(+) = inosine(34) in tRNA + NH4(+)
- Tgt, Queuine/archaeosine tRNA-ribosyltransferase (COG0343; EC 2.4.2.29): EMIN_RS02630 (WP_012414679.1, 388 aa)
  7-aminomethyl-7-carbaguanine + guanosine(34) in tRNA = 7-aminomethyl-7-carbaguanosine(34) in tRNA + guanine
- TilS, tRNA(Ile)-lysidine synthase TilS/MesJ or tRNA-C32 2-thiocytidine synthase TtcA (COG0037; EC 6.3.4.19;EC 2.8.1.-): EMIN_RS07920 (WP_012415711.1, 241 aa)
  cytidine(34) in tRNA(Ile2) + L-lysine + ATP = lysidine(34) in tRNA(Ile2) + AMP + diphosphate + H(+)
- TrmA, tRNA/tmRNA/rRNA uracil-C5-methylase, TrmA/RlmC/RlmD family (COG2265; EC 2.1.1.35;EC 2.1.1.189;EC 2.1.1.190): EMIN_RS01065 (WP_041691223.1, 400 aa)
  uridine(54) in tRNA + S-adenosyl-L-methionine = 5-methyluridine(54) in tRNA + S-adenosyl-L-homocysteine + H(+); uridine(747) in 23S rRNA + S-adenosyl-L-methionine = 5-methyluridine(747) in 23S rRNA + S-adenosyl-L-homocysteine + H(+); uridine(1939) in 23S rRNA + S-adenosyl-L-methionine = 5-methyluridine(1939) in 23S rRNA + S-adenosyl-L-homocysteine + H(+)
- TrmJ, tRNA-C32,U32 (ribose-2'-O)-methylase TrmJ or a related methyltransferase (COG0565; EC 2.1.1.200): EMIN_RS06950 (WP_012415530.1, 225 aa)
  (1) cytidine(32) in tRNA + S-adenosyl-L-methionine = 2'-O-methylcytidine(32) in tRNA + S-adenosyl-L-homocysteine + H(+). (2) uridine(32) in tRNA + S-adenosyl-L-methionine = 2'-O-methyluridine(32) in tRNA + S-adenosyl-L-homocysteine + H(+)
- CmoM, tRNA-U34 5-carboxymethoxyuridine methylase CmoM (COG2227; EC:2.1.1.-): EMIN_RS02845 (WP_012414719.1, 255 aa)
- TrmL, tRNA(Leu) C34 or U34 (ribose-2'-O)-methylase TrmL, contains SPOUT domain (COG0219; EC 2.1.1.207): EMIN_RS01375 (WP_012414448.1, 148 aa)
  (1) cytidine(34) in tRNA + S-adenosyl-L-methionine = 2'-O-methylcytidine(34) in tRNA + S-adenosyl-L-homocysteine + H(+). (2) 5-carboxymethylaminomethyluridine(34) in tRNA(Leu) + S-adenosyl-L-methionine = 5-carboxymethylaminomethyl-2'-O-methyluridine(34) in tRNA(Leu) + S-adenosyl-L-homocysteine + H(+)
- TruB, tRNA-U55 pseudouridine synthase TruB (COG0130; EC 5.4.99.25): EMIN_RS03480 (WP_012414846.1, 235 aa)
  uridine(55) in tRNA = pseudouridine(55) in tRNA
Not found in this genome: MiaE (COG4445), TcdA (COG1179), Bud32 (COG3642), Pcc1 (COG2892), Trm11 (COG1041), TrmB (COG0220), MnmC (COG4121), QueG (COG1600), CCA1 (COG1746), Cgi121 (COG1617), Gcd14 (COG2519), Pus10 (COG1258), SEN2 (COG1676), SelU (COG2603), Tan1 (COG1818), RluF (COG1187), Thg1 (COG4021), TiaS (COG1571), TmcA (COG1444), TmcAL (COG1323), Trl1 (COG5324), Trm4 (COG0144), Trm5 (COG2520), Trm7 (COG0293), TrmFO (COG1206), Dcm (COG0270), CmoB (COG0500), TapT (COG1187), TrmK (COG2384), TrmN6 (COG4123), TrmO (COG1720), TrmR (COG4122), TrmY (COG1901), Trm1 (COG1867), Trm10 (COG2419), Trm14 (COG0116), TruA (COG0101), TruD (COG0585), Tyw1 (COG0731), Tyw3 (COG1590),  (COG2117)

Pathway or system: tRNA modification.
